Glycerophospholipid metabolism in Streptomyces marincola

Class: Membrane lipid metabolism. Proteins placed by automatic annotation (unreviewed entries).

Member: glycerol-3-phosphate dehydrogenase [NAD(P)(+)] (EC 1.1.1.94); glycerol-3-phosphate dehydrogenase (NAD(+)) (EC 1.1.1.8). Genes: gpsA (CAG99_04945, A0A1W7CUB2)
  sn-glycerol 3-phosphate + NAD(+) = dihydroxyacetone phosphate + NADH + H(+) [RHEA:11092]
  sn-glycerol 3-phosphate + NADP(+) = dihydroxyacetone phosphate + NADPH + H(+) [RHEA:11096]
